Organism: Alternaria alternata. Proteins placed by automatic annotation (unreviewed entries).

Other members. Genes: CC77DRAFT_914060 (A0A177D7R0), CC77DRAFT_1094348 (A0A177DP43), CC77DRAFT_1019165 (A0A177DQU9)

Pathway: protein sumoylation (protein modification) in Alternaria alternata.
